GMP biosynthesis in Neomoorella glycerini

Class: Purine metabolism. Proteins placed by automatic annotation (unreviewed entries).

Sub-pathway: GMP from XMP (L-Gln route)
Step 1 of 1: GMP synthase (glutamine-hydrolyzing) (EC 6.3.5.2). Genes: guaA (MGLY_06860, A0A6I5ZN59)
  XMP + L-glutamine + ATP + H2O = GMP + L-glutamate + AMP + diphosphate + 2 H(+) [RHEA:11680]
